Minicystis-rosea (paromita98/RECONSTRUCTION-OF-GENOME-SCALE-METABOLIC-MODEL): bisabolene biosynthesis (engineered)
Organism: Minicystis rosea
4 reactions and 1 gene.

reaction | equation | compartment | EC | gene rule | PMID
rxn00830_c0: Isopentenyl-diphosphate delta3-delta2-isomerase | Isopentenyldiphosphate <=> DMAPP | cytosol | 5.3.3.2 | NZ_CP016211_1_14547627_14548490 | -
rxn01213_c0: Dimethylallyl-diphosphate:isopentenyl-diphosphate | Isopentenyldiphosphate + DMAPP <=> H+ + PPi + Geranyldiphosphate | cytosol | 2.5.1.1 | - | -
rxn01466_c0: Geranyl-diphosphate:isopentenyl-diphosphate geranyltrans-transferase | Isopentenyldiphosphate + Geranyldiphosphate => H+ + PPi + Farnesyldiphosphate | cytosol | 2.5.1.10 | - | -
rxn13773_c0: Isopentenyl phosphate isomerase | Isopentenyl phosphate <=> DMAP | cytosol | 5.3.3.2 | NZ_CP016211_1_14547627_14548490 | -